Organism: Lupinus albus
Source: MapMan bin assignment (PLAZA 5.0)

Genes assigned to this bin (1):
- Lalb_Chr10g0092711

MapMan bin: Cytoskeleton organisation > microtubular network > microtubule Tubulin heterodimer formation > Augmin gamma-Tubulin Ring Complex recruiting complex > component AUG5
Identifier: 20.1.2.2.5
Parent bin: Cytoskeleton organisation > microtubular network > microtubule Tubulin heterodimer formation > Augmin gamma-Tubulin Ring Complex recruiting complex
